Organism: Aegilops tauschii subsp. strangulata. Proteins placed by automatic annotation (unreviewed entries).

Sub-pathway: XMP from IMP
Step 1 of 1: IMP dehydrogenase (EC 1.1.1.205). Genes: LOC109753016 (A0A453LYK0)
  IMP + NAD(+) + H2O = XMP + NADH + H(+) [RHEA:11708]

Pathway: XMP biosynthesis via de novo pathway (purine metabolism) in Aegilops tauschii subsp. strangulata.
